# MAPK signaling pathway - yeast - Uncinocarpus reesii
KEGG pathway ure04011
Organism: Uncinocarpus reesii (Eukaryotes > Fungi > Ascomycetes > Eurotiomycetes)
Genes are placed on KEGG's reference pathway by orthology. The organism may not use every step.
Class: Environmental Information Processing > Signal transduction

The S. cerevisiae genome encodes multiple MAP kinase orthologs. One (Fus3) mediates cellular response to peptide pheromones. Another (Kss1) permits adjustment to nutrient limiting conditions. A third (Hog1) is necessary for survival under hyperosmotic conditions. A fourth (Slt2/Mpk1) is required for repair of injuries to the cell wall. As in mammalian cells, these pathways consist of a conserved module in which three kinases phosphorylate each other in sequence. The MAPK is phosphorylated by the MAPK/ERK kinase (MAPKK/MEK), which is itself phosphorylated by a MEK kinase (MAPKKK/MEKK).

## Interactions and regulation (reference wiring, genes placed by orthology)
  Key: -> activation, -| inhibition, => induced expression, =| repressed expression, --- binding, -+- dissociation, ..> indirect effect, -/- lost interaction, ... state change.
  UREG_01926 [CSNK1] -| UREG_00233 [STE2]; UREG_04230 [STE3] (phosphorylation)
  UREG_05780 [NEDD4] -| UREG_00233 [STE2]; UREG_04230 [STE3] (ubiquitination)
  UREG_03628 [RGA1_2] -| UREG_00754 [CDC42]
  UREG_00754 [CDC42] -> the complex of UREG_01166 [PAK1] + UREG_04159 [CLA4]
  UREG_02649 [BEM1] --- UREG_00754 [CDC42]; the complex of UREG_01166 [PAK1] + UREG_04159 [CLA4]; UREG_05265 [CDC24]
  UREG_05265 [CDC24] -> UREG_00754 [CDC42]
  UREG_01166 [PAK1] -> UREG_04353 [STE11] (phosphorylation)
  UREG_04353 [STE11] -> UREG_00564 [STE7] (phosphorylation)
  UREG_00564 [STE7] -> UREG_05430 [ERK] (phosphorylation)
  UREG_05430 [ERK] -> UREG_04327 [STE12] (phosphorylation)
  UREG_04327 [STE12] --- UREG_04511 [MCM1]
  UREG_04899 [STE50] --- UREG_04353 [STE11]
  UREG_02588 [PTP2_3] -| UREG_05430 [ERK] (dephosphorylation)
  the complex of UREG_06679 [GNG] + UREG_05045 [GNB1] -> the complex of UREG_01166 [PAK1] + UREG_04159 [CLA4]
  UREG_07252 [PDPK1] -> UREG_05250 [PRKCA] (phosphorylation)
  UREG_05250 [PRKCA] -> UREG_07496 [BCK1] (phosphorylation)
  UREG_07496 [BCK1] -> UREG_02065 [MKK1_2] (phosphorylation)
  UREG_02065 [MKK1_2] -> UREG_06906 [MAPK7] (phosphorylation)
  UREG_06906 [MAPK7] -> UREG_07644 [RLM1] (phosphorylation)
  UREG_06906 [MAPK7] -> UREG_01589 [PAF1]
  UREG_06906 [MAPK7] -| UREG_01076 [MIH1] (indirect effect)
  UREG_01076 [MIH1] -> the complex of UREG_01100 [CDC28] + UREG_05372 [CLB2] (dephosphorylation)
  UREG_01589 [PAF1] => UREG_05460 [1,3-beta-glucan synthase]/UREG_05461 [1,3-beta-glucan synthase]
  UREG_07644 [RLM1] => UREG_05460 [1,3-beta-glucan synthase]/UREG_05461 [1,3-beta-glucan synthase]
  UREG_02588 [PTP2_3] -| UREG_06906 [MAPK7] (dephosphorylation)
  UREG_05488 [WSC] -> UREG_03688 [ROM1_2]
  UREG_03688 [ROM1_2] -> UREG_01930 [RHOA]
  UREG_01930 [RHOA] -> UREG_05250 [PRKCA]
  UREG_00295 [SAC7] -| UREG_01930 [RHOA]
  UREG_03671 [SHO1] -> UREG_00754 [CDC42]
  UREG_03671 [SHO1] --- UREG_04353 [STE11]; UREG_04899 [STE50]; UREG_02872 [PBS2]
  UREG_00754 [CDC42] -> the complex of UREG_04159 [CLA4] + UREG_01166 [PAK1]
  UREG_00754 [CDC42] --- UREG_04899 [STE50]
  the complex of UREG_04159 [CLA4] + UREG_01166 [PAK1] -> UREG_04353 [STE11] (phosphorylation)
  UREG_04353 [STE11] -> UREG_02872 [PBS2] (phosphorylation)
  UREG_02872 [PBS2] -> UREG_04432 [P38] (phosphorylation)
  UREG_04432 [P38] -| UREG_07457 [SKO1]; UREG_05212 [PRMT5] (phosphorylation)
  UREG_07457 [SKO1] -> the complex of UREG_06294 [SSN6] + UREG_03146 [TUP1]
  UREG_05212 [PRMT5] -| UREG_00889 [SWE1]
  UREG_00889 [SWE1] -| the complex of UREG_01100 [CDC28] + UREG_05372 [CLB2] (phosphorylation)
  UREG_06112 [OPY2] --- UREG_04899 [STE50]
  UREG_06918 [SLN1] -> UREG_05152 [YPD1] (phosphorylation)
  UREG_05152 [YPD1] -| UREG_03668 [SSK1] (phosphorylation)
  UREG_03668 [SSK1] -> UREG_05917 [SSK2] (phosphorylation)
  UREG_05917 [SSK2] -> UREG_02872 [PBS2] (phosphorylation)
  UREG_04940 [PTC1] -| UREG_04432 [P38] (dephosphorylation)
  UREG_02588 [PTP2_3] -| UREG_04432 [P38] (dephosphorylation)
  UREG_03671 [SHO1] -> UREG_05265 [CDC24]
  UREG_00754 [CDC42] -> UREG_01166 [PAK1]; UREG_01748 [YWHAE]/UREG_07864 [YWHAE]
  UREG_01748 [YWHAE]/UREG_07864 [YWHAE] -> UREG_01166 [PAK1]
  UREG_04899 [STE50] -> UREG_04353 [STE11]
  UREG_06112 [OPY2] -> UREG_04899 [STE50]

## Genes
  UREG_00233: hypothetical protein [K11213]
  UREG_04230: hypothetical protein [K04627]
  UREG_01926: casein kinase I isoform gamma-3 [K02218; EC 2.7.11.1]
  UREG_05780: E3 ubiquitin--protein ligase pub1 [K10591; EC 2.3.2.26]
  UREG_05045: guanine nucleotide-binding protein beta subunit [K04536]
  UREG_06679: hypothetical protein [K07973]
  UREG_02258: developmental regulator flbA [K19838]
  UREG_05265: hypothetical protein [K11236]
  UREG_00754: cell division control protein 42 [K04393]
  UREG_03628: hypothetical protein [K19839]
  UREG_02649: hypothetical protein [K11237]
  UREG_01166: serine/threonine-protein kinase PAK 3 [K04409; EC 2.7.11.1]
  UREG_04159: serine/threonine-protein kinase PAK 1 [K19833; EC 2.7.11.1]
  UREG_04353: similar to MAPKK kinase [K11228; EC 2.7.11.25]
  UREG_04899: Ste50p protein [K19841]
  UREG_00564: protein kinase byr1 [K11226; EC 2.7.12.2]
  UREG_05430: mitogen-activated protein kinase [K04371; EC 2.7.11.24]
  UREG_02588: hypothetical protein [K19806; EC 3.1.3.48]
  UREG_04327: transcription factor steA [K11215]
  UREG_04511: MCMA protein [K12412]
  UREG_01100: cell division control protein 2 [K04563; EC 2.7.11.22]
  UREG_05488: hypothetical protein [K11244]
  UREG_03688: similar to rho1 gdp-gtp exchange protein 1 [K19842]
  UREG_07802: similar to Stt4p: phosphatidylinositol-4-kinase [K00888; EC 2.7.1.67]
  UREG_00542: phosphatidylinositol-4-phosphate 5-kinase its3 [K00889; EC 2.7.1.68]
  UREG_01930: protein rho5 [K04513]
  UREG_00295: hypothetical protein [K19845]
  UREG_05250: protein kinase C [K02677; EC 2.7.11.13]
  UREG_07252: 3-phosphoinositide-dependent protein kinase 1 [K06276; EC 2.7.11.1]
  UREG_07496: BCK1 protein [K11229; EC 2.7.11.25]
  UREG_02065: MAP kinase kinase skh1/pek1 [K08294; EC 2.7.12.2]
  UREG_06906: mitogen-activated protein kinase MKC1 [K04464; EC 2.7.11.24]
  UREG_07644: hypothetical protein [K09265]
  UREG_05460: 1,3-beta-glucan synthase component bgs4 [K00706; EC 2.4.1.34]
  UREG_05461: 1,3-beta-glucan synthase component GLS2 [K00706; EC 2.4.1.34]
  UREG_01589: hypothetical protein [K15174]
  UREG_01076: M-phase inducer phosphatase [K02555; EC 3.1.3.48]
  UREG_05372: G2/mitotic-specific cyclin-B [K23469]
  UREG_03671: hypothetical protein [K11246]
  UREG_06112: hypothetical protein [K19850]
  UREG_06918: hypothetical protein [K11231; EC 2.7.13.3]
  UREG_05152: hypothetical protein [K11232]
  UREG_03668: hypothetical protein [K11233]
  UREG_05917: MSTP094 protein [K11230; EC 2.7.11.25]
  UREG_02872: MAP kinase kinase PBS2 [K11227; EC 2.7.12.2]
  UREG_04432: mitogen-activated protein kinase sty1 [K04441; EC 2.7.11.24]
  UREG_04940: Ptc1p porotein [K19704; EC 3.1.3.16]
  UREG_06029: glycerol-3-phosphate dehydrogenase (NAD+) [K00006; EC 1.1.1.8]
  UREG_01586: catalase [K03781; EC 1.11.1.6]
  UREG_03559: catalase A [K03781; EC 1.11.1.6]
  UREG_04833: similar to catalase [K03781; EC 1.11.1.6]
  UREG_07457: AtfA protein [K09051]
  UREG_06294: RCM-1 protein [K06665]
  UREG_03146: transcriptional repressor rco-1 [K06666]
  UREG_05212: similar to protein methyltransferase [K02516; EC 2.1.1.320]
  UREG_00889: similar to protein kinase [K03114; EC 2.7.11.1]
  UREG_01748: DNA damage checkpoint protein rad24 [K06630]
  UREG_07864: 14-3-3 protein epsilon [K06630]
